1-deoxy-D-xylulose 5-phosphate biosynthesis in Enterococcus casseliflavus EC20

Class: Metabolic intermediate biosynthesis. Proteins placed by automatic annotation (unreviewed entries).

Other members. Genes: ECBG_02696 (C9AC18)
